Polypeptide chain elongation in Motilimonas pumila

Class: Protein biosynthesis. Proteins placed by automatic annotation (unreviewed entries).

Other members. Genes: efp (D1Z90_13580, A0A418YCS0)
